Protein export - Pezoporus occidentalis (night parrot)
KEGG pathway pocc03060
Organism: Pezoporus occidentalis (night parrot) (Eukaryotes > Animals > Birds > Psittaciformes)
Projected from a reference pathway through KEGG orthologs, so not all of it need apply to this organism.
Only part of this genome's gene assignments is listed here.
Class: Genetic Information Processing > Folding, sorting and degradation

[Genes]
- GET3 (134172323): arsenite/tail-anchored protein-transporting ATPase [K01551; EC 7.3.2.7, 7.3.-.-]
- SRP19 (134156282): signal recognition particle subunit SRP19 [K03105]
- SRP72 (134173501): signal recognition particle subunit SRP72 [K03108]
- SRP9 (134157272): signal recognition particle subunit SRP9 [K03109]
- SEC61B (134165178): protein transport protein SEC61 subunit beta [K09481]
- HSPA5 (134175316): endoplasmic reticulum chaperone BiP [K09490; EC 5.6.1.10]
- SEC63 (134166816): translocation protein SEC63 [K09540]
- IMMP1L (134164499): mitochondrial inner membrane protease subunit 1 [K09647; EC 3.4.21.-]
- IMMP2L (134159064): mitochondrial inner membrane protease subunit 2 [K09648; EC 3.4.21.-]
- SEC61A2 (134170494): protein transport protein SEC61 subunit alpha [K10956]
- SEC61A1 (134173015): protein transport protein SEC61 subunit alpha [K10956]
- SRPRB (134157521): signal recognition particle receptor subunit beta [K12272]
- SEC62 (134155785): translocation protein SEC62 [K12275]
- SPCS3 (134163980): signal peptidase complex subunit 3 [K12948; EC 3.4.-.-]
- SRPRA (134164321): signal recognition particle receptor subunit alpha [K13431]
- SGTA (134168140): small glutamine-rich tetratricopeptide repeat-containing protein alpha [K16365]
- GET4 (134158236): Golgi to ER traffic protein 4 [K23387]
